Pathway: RNA degradation - Erwinia sp. E602
KEGG pathway erwe03018
Organism: Erwinia sp. E602 (Prokaryotes > Bacteria > Enterobacteria > Erwinia)
Genes are placed on KEGG's reference pathway by orthology. The organism may not use every step.
Class: Genetic Information Processing > Folding, sorting and degradation

Genes:
* rppH (GKQ23_05565): (GenBank) RNA pyrophosphohydrolase [K08311; EC 3.6.1.-]
* GKQ23_15385: ribonuclease E [K08300; EC 3.1.26.12]
* rhlB (GKQ23_22570): (GenBank) ATP-dependent RNA helicase RhlB [K03732; EC 5.6.2.7]
* GKQ23_05750: phosphopyruvate hydratase [K01689; EC 4.2.1.11]
* pnp (GKQ23_03880): (GenBank) polyribonucleotide nucleotidyltransferase [K00962; EC 2.7.7.8]
* rhlE (GKQ23_16975): (GenBank) ATP-dependent RNA helicase RhlE [K11927; EC 5.6.2.7]
* GKQ23_21110: ribonuclease R [K12573; EC 3.1.13.1]
* GKQ23_03895: DEAD/DEAH family ATP-dependent RNA helicase [K05592; EC 5.6.2.7]
* recQ (GKQ23_22405): (GenBank) ATP-dependent DNA helicase RecQ [K03654; EC 5.6.2.4]
* rho (GKQ23_22560): (GenBank) transcription termination factor Rho [K03628]
* GKQ23_21405: permease [K00850; EC 2.7.1.11]
* pfkA (GKQ23_22925): (GenBank) 6-phosphofructokinase [K00850; EC 2.7.1.11]
* dnaK (GKQ23_20235): (GenBank) molecular chaperone DnaK [K04043]
* groL (GKQ23_21250): (GenBank) chaperonin GroEL [K04077; EC 5.6.1.7]
* hfq (GKQ23_21145): (GenBank) RNA chaperone Hfq [K03666]
* ppk1 (GKQ23_07190): (GenBank) polyphosphate kinase 1 [K00937; EC 2.7.4.1]
* ppk2 (GKQ23_16955): (GenBank) polyphosphate kinase 2 [K22468; EC 2.7.4.34]
* pcnB (GKQ23_19600): (GenBank) polynucleotide adenylyltransferase PcnB [K00970; EC 2.7.7.19]
